Redox homeostasis > reactive electrophilic lipid homeostasis > oxylipin carbonyl degradation > plastidial oxoene reductase *(ceQORH)
Solanum tuberosum, MapMan bin assignment (Mercator4 v7, UniTato)

Identifier: 9.7.2.1
Parent bin: Redox homeostasis > reactive electrophilic lipid homeostasis > oxylipin carbonyl degradation

Genes assigned to this bin (5):
- Soltu.DM.09G017080
- Soltu.DM.09G017120
- Soltu.DM.09G017110
- Soltu.DM.09G017130
- Soltu.DM.09G017140
